Organism: Erpetoichthys calabaricus. Proteins placed by automatic annotation (unreviewed entries).

Sub-pathway: creatine from L-arginine and glycine
Step 1 of 2: glycine amidinotransferase (EC 2.1.4.1). Genes: GATM (A0A8C4TEG6)
  L-arginine + glycine = guanidinoacetate + L-ornithine [RHEA:13201]
Step 2 of 2: guanidinoacetate N-methyltransferase (EC 2.1.1.2). Genes: GAMT (A0A8C4TLV7)
  guanidinoacetate + S-adenosyl-L-methionine = creatine + S-adenosyl-L-homocysteine + H(+) [RHEA:10656]

Not placed at a step:
Other members. Genes: GAMT (A0A8C4TN53)

Pathway: creatine biosynthesis (amine and polyamine biosynthesis) in Erpetoichthys calabaricus.
